Protein homeostasis > ubiquitin-proteasome system > N-degron pathways > Arg/N-degron pathway > N-terminal modification > Nt-asparagine amidase (NTAN)
Lotus japonicus, MapMan bin assignment (MapMan store resource 543)

Identifier: 19.2.1.2.1.4
Parent bin: Protein homeostasis > ubiquitin-proteasome system > N-degron pathways > Arg/N-degron pathway > N-terminal modification

Genes assigned to this bin (1):
- lotjagi3g1v0126200
